Organism: Corynebacterium testudinoris. Proteins placed by automatic annotation (unreviewed entries).

Sub-pathway: L-tryptophan from chorismate
Step 1 of 5: anthranilate synthase (EC 4.1.3.27). Genes: trpE (CTEST_12960, A0A0G3HBC9)
  chorismate + L-glutamine = anthranilate + pyruvate + L-glutamate + H(+) [RHEA:21732]
Step 2 of 5: anthranilate phosphoribosyltransferase (EC 2.4.2.18). Genes: trpD (CTEST_12970, A0A0G3HFQ4)
  N-(5-phospho-beta-D-ribosyl)anthranilate + diphosphate = 5-phospho-alpha-D-ribose 1-diphosphate + anthranilate [RHEA:11768]
Step 4 of 5: indole-3-glycerol-phosphate synthase (EC 4.1.1.48). Genes: CTEST_08660 (A0A0G3HDG4)
  1-(2-carboxyphenylamino)-1-deoxy-D-ribulose 5-phosphate + H(+) = (1S,2R)-1-C-(indol-3-yl)glycerol 3-phosphate + CO2 + H2O [RHEA:23476]
Step 4 of 5: indole-3-glycerol-phosphate synthase (EC 4.1.1.48); phosphoribosylanthranilate isomerase (EC 5.3.1.24). Genes: trpF (CTEST_12975, A0A0G3HDF1)
  1-(2-carboxyphenylamino)-1-deoxy-D-ribulose 5-phosphate + H(+) = (1S,2R)-1-C-(indol-3-yl)glycerol 3-phosphate + CO2 + H2O [RHEA:23476]
  N-(5-phospho-beta-D-ribosyl)anthranilate = 1-(2-carboxyphenylamino)-1-deoxy-D-ribulose 5-phosphate [RHEA:21540]
Step 5 of 5: tryptophan synthase (EC 4.2.1.20). Genes: trpB2 (CTEST_11340, A0A0G3H8G9), trpB (CTEST_12980, A0A0G3H9K1), trpA (CTEST_12985, A0A0G3HBD4)
  (1S,2R)-1-C-(indol-3-yl)glycerol 3-phosphate + L-serine = D-glyceraldehyde 3-phosphate + L-tryptophan + H2O [RHEA:10532]

Pathway: L-tryptophan biosynthesis (amino-acid biosynthesis) in Corynebacterium testudinoris.
